Organism: Oryza rufipogon
Source: PlantRegMap (part 7 of 8)
Method: promoter scan with the factor's binding motif, no further support

Genes with the motif in their promoter, continued:
ORUFI03G11820, ORUFI02G17870, ORUFI05G20460, ORUFI05G05580, ORUFI06G14400, ORUFI05G22640, ORUFI10G02820, ORUFI01G05460, ORUFI07G20700, EPlORUG00000001836, ORUFI12G13820, ORUFI02G29940, ORUFI11G03180, ORUFI05G00170, ORUFI02G03870, ORUFI05G25380, ORUFI01G04240, ORUFI01G15910, ORUFI09G09680, ORUFI09G16160, ORUFI01G39540, ORUFI04G05960, ORUFI01G02100, ORUFI07G11470, ORUFI11G08910,
ORUFI02G37350, ORUFI02G28560, ORUFI10G06450, ORUFI03G31200, ORUFI05G00800, ORUFI06G01730, ORUFI03G25920, ORUFI06G04480, ORUFI09G00650, ORUFI02G39940, ORUFI11G20950, ORUFI04G14430, ORUFI07G24050, EPlORUG00000000506, ORUFI01G05620, ORUFI07G25150, ORUFI12G12280, ORUFI01G20480, ORUFI01G45350, EPlORUG00000003097, ORUFI11G15450, ORUFI03G32570, ORUFI05G04590, ORUFI03G19340, ORUFI05G10860,
ORUFI03G16620, ORUFI05G25860, ORUFI10G17050, ORUFI07G13120, ORUFI07G23520, ORUFI09G13600, ORUFI03G35930, ORUFI05G13160, ORUFI10G07230, ORUFI12G19350, ORUFI04G30230, ORUFI01G11880, ORUFI02G05920, ORUFI01G34150, ORUFI11G08440, ORUFI11G18760, ORUFI05G02610, ORUFI10G05760, ORUFI07G10200, ORUFI11G19740, ORUFI01G12170, ORUFI06G03270, ORUFI03G20300, ORUFI07G14050, ORUFI09G18180,
ORUFI12G06010, ORUFI05G25940, ORUFI01G27940, ORUFI06G09310, ORUFI07G01670, ORUFI12G05010, ORUFI03G35840, ORUFI10G03740, ORUFI01G23990, ORUFI03G32380, ORUFI11G23430, ORUFI07G07800, ORUFI03G21580, ORUFI08G11500, ORUFI08G24220, ORUFI02G11080, ORUFI10G12230, ORUFI05G21180, ORUFI03G04160, ORUFI12G00200, ORUFI05G18650, ORUFI03G42380, ORUFI12G04170, ORUFI03G38070, ORUFI04G08580,
ORUFI01G29460, ORUFI03G31510, ORUFI04G17390, ORUFI03G27790, ORUFI01G07280, ORUFI10G07780, ORUFI03G12090, ORUFI09G02960, ORUFI09G09420, ORUFI03G43230, ORUFI05G02080, ORUFI09G17120, ORUFI10G12110, ORUFI01G00440, ORUFI06G09600, ORUFI02G20230, ORUFI12G15020, ORUFI02G32020, ORUFI05G28060, ORUFI06G04170, ORUFI07G02210, ORUFI06G24120, ORUFI10G20580, ORUFI02G09810, ORUFI11G03560,
ORUFI11G10100, ORUFI07G08170, ORUFI09G11050, ORUFI07G27970, ORUFI12G09400, ORUFI04G00050, ORUFI06G22470, ORUFI09G13590, ORUFI03G38370, ORUFI04G24570, ORUFI01G47580, ORUFI03G37850, ORUFI03G05530, ORUFI12G19240, ORUFI04G15340, ORUFI05G05160, ORUFI10G00030, ORUFI07G05310, ORUFI10G02350, ORUFI09G00290, ORUFI04G31250, ORUFI02G25900, ORUFI03G03290, ORUFI07G03480, ORUFI07G25420,
ORUFI03G31880, ORUFI01G44400, ORUFI01G00240, ORUFI08G02110, ORUFI02G11650, ORUFI05G10820, ORUFI02G30030, ORUFI02G37820, ORUFI03G03060, ORUFI05G07810, ORUFI02G28860, ORUFI07G18290, ORUFI09G13190, ORUFI09G11000, ORUFI03G09750, ORUFI01G16820, ORUFI06G03520, ORUFI05G01110, ORUFI10G12000, ORUFI02G32080, ORUFI09G14390, ORUFI10G14330, ORUFI06G24210, ORUFI05G29500, ORUFI02G09450,
ORUFI06G05340, ORUFI02G20540, ORUFI02G07760, ORUFI08G09880, ORUFI05G09640, ORUFI06G24980, ORUFI10G17280, ORUFI08G20000, ORUFI02G14800, ORUFI03G02990, ORUFI01G39770, ORUFI11G22520, ORUFI04G24430, ORUFI04G26930, ORUFI02G01050, ORUFI03G37140, ORUFI04G07520, ORUFI11G20180, ORUFI03G37610, ORUFI06G06580, ORUFI09G14760, ORUFI04G02850, ORUFI01G06940, ORUFI03G15390, ORUFI05G21010,
ORUFI04G00350, ORUFI05G03720, ORUFI07G26960, ORUFI10G13260, ORUFI02G00910, ORUFI02G27690, ORUFI09G11500, ORUFI08G10260, ORUFI10G00210, ORUFI05G12110, ORUFI02G04660, ORUFI02G00800, ORUFI08G02210, ORUFI01G28380, ORUFI03G11260, ORUFI01G15840, ORUFI01G13830, ORUFI06G07520, ORUFI04G30990, ORUFI02G01790, ORUFI12G17280, ORUFI09G13870, ORUFI11G25080, ORUFI07G14790, ORUFI04G08350,
ORUFI07G11890, EPlORUG00000000402, ORUFI06G28710, ORUFI02G38350, ORUFI09G08770, ORUFI06G13610, ORUFI05G05420, ORUFI12G11230, ORUFI08G00370, ORUFI09G17280, ORUFI02G26490, ORUFI07G25770, ORUFI06G00610, ORUFI11G16390, ORUFI04G09750, ORUFI06G02120, ORUFI06G24500, ORUFI12G11380, ORUFI06G28390, ORUFI08G05600, ORUFI07G03860, ORUFI06G09010, ORUFI04G18470, ORUFI12G04860, ORUFI07G21700,
ORUFI10G08780, ORUFI03G00050, ORUFI03G18890, ORUFI12G21620, ORUFI03G17340, ORUFI09G03150, ORUFI05G15740, ORUFI06G21550, ORUFI08G02800, ORUFI01G18700, ORUFI07G14990, ORUFI08G12780, EPlORUG00000000320, ORUFI05G28540, ORUFI01G02610, ORUFI03G36260, ORUFI07G22370, ORUFI06G25840, ORUFI01G36650, ORUFI07G13430, ORUFI04G30700, ORUFI07G18850, ORUFI02G08490, ORUFI03G07830, ORUFI11G01550,
ORUFI03G24190, ORUFI01G08920, ORUFI11G25440, ORUFI06G26020, ORUFI03G14250, ORUFI05G07090, ORUFI02G18690, ORUFI04G07480, ORUFI04G08380, ORUFI08G03710, ORUFI05G23230, ORUFI09G14230, EPlORUG00000000685, ORUFI11G16030, ORUFI11G21990, ORUFI11G05380, ORUFI04G03400, ORUFI02G28780, ORUFI06G12900, ORUFI08G00140, ORUFI12G14000, ORUFI06G12390, ORUFI10G19560, ORUFI02G31650, ORUFI03G17910,
ORUFI11G17240, ORUFI01G10350, ORUFI03G30520, ORUFI03G33000, ORUFI11G23690, ORUFI11G05870, ORUFI08G15150, ORUFI02G05290, ORUFI06G00520, ORUFI11G17040, ORUFI01G04360, ORUFI02G14200, ORUFI05G14890, ORUFI11G15220, ORUFI07G10340, ORUFI02G08080, ORUFI07G21830, ORUFI04G29770, ORUFI09G15050, ORUFI05G08520, ORUFI01G36570, ORUFI02G13830, ORUFI05G08740, ORUFI06G00040, ORUFI01G49020,
ORUFI05G02260, ORUFI09G03420, ORUFI03G17690, ORUFI02G08750, ORUFI01G02170, ORUFI03G40460, ORUFI12G17690, ORUFI03G13990, ORUFI03G14280, ORUFI01G27920, ORUFI05G12580, ORUFI02G05660, ORUFI11G15500, ORUFI02G35490, ORUFI01G43040, ORUFI02G20510, ORUFI01G22660, ORUFI06G06320, ORUFI08G10760, ORUFI04G19950, ORUFI05G00280, ORUFI10G10460, ORUFI09G12870, ORUFI06G04760, ORUFI06G14600,
ORUFI06G21370, ORUFI12G14450, ORUFI04G18620, ORUFI04G25750, ORUFI07G20310, ORUFI05G25240, ORUFI06G05070, ORUFI10G03670, ORUFI01G38640, ORUFI03G29810, ORUFI07G16570, ORUFI05G19980, ORUFI03G30810, ORUFI03G06940, ORUFI03G27560, ORUFI01G32560, ORUFI02G17620, ORUFI10G00240, ORUFI09G07220, ORUFI08G00320, ORUFI01G02410, ORUFI01G36210, ORUFI03G27080, ORUFI09G20150, ORUFI07G08050,
ORUFI07G02170, ORUFI08G17260, ORUFI09G13660, ORUFI12G11300, ORUFI01G11150, ORUFI01G24050, ORUFI06G07030, ORUFI06G08290, ORUFI08G22080, ORUFI04G16980, ORUFI01G14010, EPlORUG00000002828, ORUFI07G23070, ORUFI12G19880, ORUFI06G10240, EPlORUG00000002317, ORUFI03G15290, ORUFI04G11620, ORUFI02G20610, ORUFI08G01450, ORUFI05G02050, ORUFI06G24170, ORUFI02G02140, ORUFI02G09520, ORUFI02G32820,
ORUFI01G16180, ORUFI08G10730, ORUFI07G13340, ORUFI05G24040, ORUFI01G31950, ORUFI01G13450, ORUFI03G35050, EPlORUG00000002337, ORUFI07G14280, ORUFI08G07880, ORUFI01G08290, ORUFI08G11490, ORUFI10G10560, ORUFI09G18360, ORUFI08G08080, ORUFI02G21530, ORUFI07G01380, ORUFI09G10180, ORUFI02G11160, ORUFI10G00650, ORUFI02G23930, ORUFI01G27140, ORUFI10G02160, ORUFI12G08060, ORUFI11G23970,
ORUFI02G12140, ORUFI02G26970, ORUFI10G16590, ORUFI03G00840, ORUFI02G07850, ORUFI06G01500, ORUFI01G06630, ORUFI03G00150, EPlORUG00000000331, ORUFI12G21910, ORUFI05G29940, ORUFI12G10760, ORUFI01G26330, ORUFI02G22250, ORUFI10G04040, ORUFI02G01870, ORUFI05G05410, ORUFI04G26030, ORUFI03G15090, ORUFI05G12890, ORUFI09G16140, ORUFI06G05920, ORUFI09G19280, ORUFI01G31320, ORUFI08G04920,
ORUFI01G09210, ORUFI07G22270, ORUFI08G20670, ORUFI07G11140, ORUFI11G01250, ORUFI05G16500, ORUFI01G22730, ORUFI08G26370, ORUFI02G31530, ORUFI04G06120, ORUFI08G24450, ORUFI06G00030, ORUFI04G07460, ORUFI07G20510, ORUFI01G29650, ORUFI04G07160, ORUFI02G09640, ORUFI01G43290, ORUFI08G13110, ORUFI01G35210, ORUFI11G12190, ORUFI03G04020, ORUFI11G01580, ORUFI05G16490, ORUFI10G07740,
ORUFI03G16360, ORUFI02G06230, ORUFI01G19480, ORUFI01G36420, ORUFI04G07700, ORUFI05G04970, ORUFI06G15880, ORUFI05G25990, ORUFI01G07500, ORUFI01G16560, ORUFI08G02510, ORUFI10G13190, ORUFI05G20060, ORUFI07G26230, ORUFI02G05870, ORUFI04G30490, ORUFI04G01080, ORUFI08G02700, ORUFI08G07390, ORUFI12G04410, ORUFI11G23590, ORUFI04G19050, ORUFI11G11050, ORUFI08G03540, ORUFI04G07310,
ORUFI01G10000, ORUFI08G18800, ORUFI01G21870, ORUFI02G16020, EPlORUG00000000317, ORUFI03G39030, ORUFI08G08820, ORUFI07G11360, ORUFI05G13140, ORUFI03G18530, ORUFI06G03390, ORUFI08G17580, ORUFI11G06720, ORUFI05G20190, ORUFI03G32660, ORUFI04G30850, ORUFI07G09340, ORUFI07G16970, ORUFI02G11980, ORUFI06G04540, ORUFI12G18140, ORUFI09G19330, ORUFI10G01980, ORUFI02G18820, ORUFI02G06170,
ORUFI03G42150, ORUFI05G21300, ORUFI05G20730, ORUFI03G04520, ORUFI01G42890, ORUFI09G14400, ORUFI01G48580, ORUFI03G41350, ORUFI02G21300, ORUFI02G01410, ORUFI09G08060, ORUFI06G22480, ORUFI02G27650, ORUFI02G05900, ORUFI07G12520, ORUFI10G20840, ORUFI04G21120, ORUFI02G37410, ORUFI01G45620, ORUFI04G19360, ORUFI02G04900, ORUFI01G12220, ORUFI04G00100, EPlORUG00000001890, ORUFI11G00460,
ORUFI02G05720, ORUFI06G09410, ORUFI03G13090, ORUFI11G22420, ORUFI04G25810, EPlORUG00000000713, ORUFI05G20420, ORUFI03G30640, ORUFI07G27060, ORUFI09G19850, ORUFI03G15280, ORUFI06G25410, ORUFI05G02770, ORUFI05G25150, ORUFI10G13680, ORUFI01G46810, ORUFI09G14850, ORUFI02G07970, ORUFI10G02230, ORUFI01G12730, ORUFI03G34840, ORUFI03G32940, ORUFI11G16620, ORUFI04G16830, ORUFI03G01860,
ORUFI08G02590, ORUFI01G28340, ORUFI02G20780, ORUFI02G11150, ORUFI02G18360, ORUFI05G28260, ORUFI09G04780, ORUFI06G03640, ORUFI11G19500, ORUFI01G03320, ORUFI06G29730, ORUFI08G20390, ORUFI08G17350, ORUFI03G22420, ORUFI04G15320, EPlORUG00000000306, ORUFI09G06450, ORUFI06G10670, ORUFI06G11520, ORUFI03G18960, ORUFI01G40490, EPlORUG00000000111, ORUFI02G20930, ORUFI11G05540, ORUFI02G32790,
ORUFI12G13900, ORUFI12G18760, ORUFI06G08740, ORUFI06G05470, ORUFI04G24090, ORUFI06G01130, ORUFI07G04180, ORUFI10G14960, ORUFI12G05140, ORUFI07G09040, ORUFI03G04640, ORUFI09G01410, ORUFI11G03620, ORUFI08G04300, ORUFI03G13530, ORUFI02G14710, ORUFI02G34430, ORUFI09G16770, ORUFI11G07000, ORUFI12G17540, ORUFI04G23100, ORUFI04G12470, ORUFI03G06440, ORUFI02G16660, ORUFI08G20750,
ORUFI12G14510, ORUFI06G02860, ORUFI10G01940, ORUFI05G04070, ORUFI03G30050, ORUFI04G20120, ORUFI07G13890, ORUFI05G20130, ORUFI07G10850, ORUFI08G10300, ORUFI07G27460, ORUFI12G03120, ORUFI03G38450, ORUFI02G34180, ORUFI12G16980, ORUFI01G44610, ORUFI01G38150, ORUFI07G08810, ORUFI06G25890, ORUFI08G13790, ORUFI12G12080, ORUFI11G17950, ORUFI03G07930, ORUFI07G25800, ORUFI12G09450,
ORUFI04G32120, ORUFI08G23560, ORUFI07G18840, EPlORUG00000001736, ORUFI01G18120, ORUFI02G28360, ORUFI01G35910, ORUFI03G43440, ORUFI09G08990, ORUFI06G22360, ORUFI02G24830, ORUFI02G40050, ORUFI02G32970, ORUFI05G28380, ORUFI03G07120, ORUFI01G39440, ORUFI04G29950, ORUFI07G05800, ORUFI06G24970, ORUFI02G38840, ORUFI07G13020, ORUFI07G03200, ORUFI05G25770, ORUFI08G09630, ORUFI03G22220,
ORUFI01G16380, ORUFI06G02270, ORUFI04G19980, ORUFI01G01970, ORUFI03G14170, ORUFI03G10260, ORUFI01G39850, ORUFI05G11230, ORUFI05G00810, ORUFI06G01180, ORUFI07G16880, ORUFI02G27140, ORUFI06G27800, ORUFI05G09240, ORUFI02G21790, ORUFI07G15560, ORUFI03G38390, ORUFI06G20130, ORUFI09G13490, ORUFI03G32010, ORUFI02G27450, ORUFI11G08900, ORUFI11G04620, ORUFI05G19460, ORUFI01G01680,
ORUFI05G13390, ORUFI10G08200, ORUFI08G05940, ORUFI01G24760, ORUFI11G14970, ORUFI08G10180, ORUFI12G05220, ORUFI03G38340, ORUFI06G24590, ORUFI04G15350, ORUFI10G01240, ORUFI02G21480, ORUFI02G14920, ORUFI02G05300, ORUFI05G23430, ORUFI04G00120, ORUFI11G15830, ORUFI10G13220, ORUFI09G02760, ORUFI06G26310, ORUFI12G03720, ORUFI01G43340, ORUFI07G17470, ORUFI03G06900, ORUFI03G17860,
ORUFI04G11300, ORUFI03G22670, ORUFI12G20350, ORUFI08G24340, ORUFI01G09880, ORUFI01G16930, ORUFI05G23180, ORUFI10G15740, ORUFI02G09000, ORUFI08G14660, ORUFI01G14950, ORUFI07G09430, ORUFI10G16290, ORUFI11G21800, ORUFI08G23930, ORUFI06G10940, ORUFI02G33750, ORUFI11G02060, ORUFI08G00570, ORUFI05G10620, ORUFI02G37710, ORUFI06G04160, ORUFI02G24220, ORUFI04G27730, ORUFI10G00870,
ORUFI10G19070, ORUFI06G22540, ORUFI01G37450, EPlORUG00000002434, ORUFI02G20130, ORUFI03G27040, ORUFI04G03350, ORUFI06G21170, ORUFI02G09980, ORUFI08G00920, ORUFI02G08050, ORUFI01G28680, ORUFI11G09830, ORUFI04G22360, ORUFI12G05320, ORUFI02G08470, ORUFI01G31910, ORUFI08G24130, ORUFI05G09290, ORUFI03G41060, ORUFI12G03340, ORUFI11G16590, ORUFI01G25350, ORUFI02G11710, ORUFI08G12040,
ORUFI02G07640, ORUFI01G39310, ORUFI12G12360, ORUFI02G24150, ORUFI07G22030, ORUFI03G22100, ORUFI02G21900, ORUFI10G01130, ORUFI09G16940, ORUFI01G10740, ORUFI09G10280, ORUFI05G27430, ORUFI09G10980, ORUFI08G00910, ORUFI05G02810, ORUFI10G15350, ORUFI10G07910, ORUFI01G13770, ORUFI08G02740, ORUFI10G04500, ORUFI10G03840, ORUFI01G12410, ORUFI05G08130, ORUFI01G47890, ORUFI02G30820,
ORUFI04G00020, ORUFI02G24430, ORUFI11G06270, ORUFI12G21120, ORUFI03G19470, ORUFI06G14480, ORUFI10G08870, ORUFI09G14370, ORUFI08G10440, ORUFI11G25220, ORUFI02G03960, ORUFI01G24460, ORUFI08G01540, ORUFI03G25480, ORUFI05G28310, ORUFI04G31200, ORUFI12G07420, ORUFI12G04210, ORUFI04G16530, ORUFI06G20160, ORUFI06G02900, ORUFI01G16610, ORUFI05G12720, ORUFI07G16010, ORUFI10G16690,
ORUFI12G10550, ORUFI02G09400, ORUFI06G28670, ORUFI08G16310, ORUFI03G01250, ORUFI07G22010, ORUFI06G07560, ORUFI01G42960, ORUFI05G12200, ORUFI07G03760, ORUFI05G27330, ORUFI03G11600, ORUFI04G04170, ORUFI03G18000, ORUFI04G02540, ORUFI02G24820, ORUFI07G10580, ORUFI06G02340, ORUFI09G19750, ORUFI12G05150, ORUFI01G08560, ORUFI03G17790, ORUFI06G26060, ORUFI01G42990, ORUFI11G10120,
ORUFI01G37270, ORUFI09G06300, ORUFI12G22650, ORUFI12G04960, ORUFI04G18200, ORUFI04G32050, ORUFI11G03760, ORUFI07G18040, ORUFI08G22970, ORUFI10G10710, ORUFI12G01690, ORUFI01G27740, ORUFI03G23580, ORUFI02G18720, ORUFI08G02490, ORUFI08G24910, ORUFI09G09540, ORUFI01G25570, ORUFI05G00370, EPlORUG00000002722, ORUFI01G16540, ORUFI02G40040, ORUFI05G01210, ORUFI07G22940, ORUFI07G08080,
ORUFI01G33090, ORUFI09G04720, ORUFI07G03470, ORUFI03G10220, ORUFI06G12500, ORUFI05G27400, ORUFI01G19580, ORUFI05G26010, ORUFI10G14220, ORUFI04G08160, ORUFI06G11730, ORUFI06G12840, ORUFI04G23350, ORUFI07G21520, ORUFI06G21010, ORUFI07G01050, ORUFI03G20860, ORUFI08G26010, ORUFI05G27260, ORUFI01G32320, ORUFI05G12500, ORUFI10G06770, ORUFI02G34320, ORUFI11G15120, ORUFI04G25720,
ORUFI03G20660, ORUFI01G15460, ORUFI02G28000, ORUFI03G02070, ORUFI06G15800, ORUFI01G06180, ORUFI10G15890, ORUFI03G22500, ORUFI04G16970, ORUFI01G37500, ORUFI07G00210, ORUFI09G19170, ORUFI03G05250, ORUFI07G10990, ORUFI09G21770, ORUFI06G26640, ORUFI03G19490, ORUFI06G21540, ORUFI12G02970, ORUFI08G04030, ORUFI02G04050, ORUFI09G19140, ORUFI08G10690, ORUFI02G23640, ORUFI10G04720,
ORUFI05G01290, ORUFI03G18060, ORUFI07G01010, ORUFI11G01570, ORUFI06G06260, ORUFI12G22070, ORUFI08G03660, ORUFI07G20020, ORUFI06G05970, ORUFI01G23960, ORUFI10G16790, ORUFI12G03620, ORUFI07G24950, ORUFI10G00290, ORUFI05G04490, ORUFI09G20760, ORUFI12G09210, ORUFI01G48150, ORUFI05G02670, ORUFI10G15140, ORUFI02G37100, ORUFI05G27650, ORUFI12G04570, ORUFI12G19310, ORUFI08G14480,
ORUFI02G10520, ORUFI08G23630, ORUFI06G12230, ORUFI08G15490, ORUFI08G09670, ORUFI08G17650, ORUFI04G13120, ORUFI05G05190, ORUFI01G05500, ORUFI10G02570, ORUFI04G18070, ORUFI01G05410, ORUFI07G26940, ORUFI09G04320, ORUFI11G12760, ORUFI10G14150, ORUFI03G06260, ORUFI05G26560, ORUFI06G06960, ORUFI06G27150, ORUFI12G15930, ORUFI05G19760, ORUFI08G21640, ORUFI10G13380, ORUFI01G33430,
ORUFI07G13490, ORUFI11G21660, ORUFI07G08670, ORUFI11G15690, ORUFI12G02790, ORUFI03G09420, ORUFI05G10760, ORUFI03G35870, ORUFI01G11920, ORUFI09G12120, ORUFI08G07590, ORUFI07G19000, ORUFI08G12260, ORUFI02G08840, ORUFI01G45010, ORUFI01G21730, ORUFI02G23150, ORUFI08G04610, ORUFI03G38410, ORUFI01G06880, ORUFI04G14280, ORUFI07G00140, ORUFI10G08650, ORUFI08G03520, ORUFI01G49060,
ORUFI01G32830, ORUFI07G09310, ORUFI06G28620, ORUFI03G30090, ORUFI04G16710, ORUFI01G04650, ORUFI12G10840, ORUFI02G09260, ORUFI05G05360, ORUFI08G21740, ORUFI12G01360, ORUFI01G25430, ORUFI06G28380, ORUFI01G23810, ORUFI03G27860, ORUFI04G02800, EPlORUG00000002467, ORUFI02G12560, ORUFI01G46750, ORUFI07G20110, ORUFI09G14150, ORUFI10G04480, ORUFI01G20090, ORUFI03G30190, ORUFI08G26460,
ORUFI09G18500, ORUFI01G01360, ORUFI08G15350, ORUFI07G04210, ORUFI01G14440, ORUFI01G23380, ORUFI02G10500, ORUFI11G19280, ORUFI04G03960, ORUFI04G09780, ORUFI02G04560, ORUFI07G19970, ORUFI02G23550, ORUFI08G23220, ORUFI01G33650, ORUFI03G37600, ORUFI05G11700, ORUFI09G13160, ORUFI02G02000, ORUFI12G00240, ORUFI01G37650, ORUFI10G04030, ORUFI11G06830, ORUFI10G11680, ORUFI05G16290,
ORUFI12G15690, ORUFI12G05240, ORUFI12G04830, ORUFI08G18980, ORUFI02G11050, ORUFI03G42420, ORUFI02G30340, ORUFI04G31060, ORUFI02G39250, ORUFI05G14350, ORUFI08G17950, ORUFI11G13860, ORUFI03G39490, ORUFI05G12650, ORUFI06G02780, ORUFI03G17730, ORUFI08G03510, ORUFI07G17340, ORUFI01G01480, ORUFI09G15600, ORUFI07G28430, ORUFI04G28830, ORUFI05G04040, ORUFI02G36020, ORUFI02G15190,
ORUFI04G08830, ORUFI05G09940, EPlORUG00000002618, ORUFI05G01260, ORUFI07G16020, ORUFI12G01120, ORUFI07G12210, ORUFI01G05040, ORUFI03G17090, ORUFI02G38550, ORUFI04G20350, ORUFI01G42200, ORUFI03G03410, ORUFI01G35120, ORUFI02G35140, ORUFI12G01350, ORUFI10G11080, ORUFI03G22950, ORUFI02G32670, ORUFI05G12900, ORUFI03G38360, ORUFI11G18280, ORUFI03G33880, ORUFI05G27180, ORUFI10G06490,
ORUFI02G00950, ORUFI05G25020, ORUFI07G25860, ORUFI01G14330, ORUFI01G06150, ORUFI02G07090, ORUFI08G14560, ORUFI03G18880, ORUFI02G37440, ORUFI03G37320, ORUFI06G12980, ORUFI12G08930, ORUFI11G03530, ORUFI12G21800, ORUFI08G20430, ORUFI05G28570, ORUFI10G18240, ORUFI03G19040, ORUFI12G19720, ORUFI03G03630, ORUFI12G02240, ORUFI03G31530, ORUFI10G00430, ORUFI01G00100, ORUFI02G12630,
ORUFI05G18240, ORUFI03G20780, ORUFI10G17070, ORUFI03G15520, ORUFI02G18930, ORUFI03G10230, ORUFI11G13510, ORUFI11G09930, ORUFI07G23470, ORUFI03G21690, ORUFI09G03540, ORUFI03G03620, ORUFI01G46270, ORUFI10G11230, ORUFI04G01980, ORUFI02G02760, ORUFI02G06450, ORUFI05G30250, ORUFI11G10740, ORUFI01G29170, ORUFI07G06980, ORUFI12G20150, ORUFI06G10170, ORUFI04G29230, ORUFI12G13990,
ORUFI07G27050, ORUFI04G05010, ORUFI03G20600, ORUFI05G09580, ORUFI02G29860, ORUFI02G21420, ORUFI02G02970, ORUFI01G42010, ORUFI01G29260, ORUFI03G25230, ORUFI05G11610, ORUFI01G08320, ORUFI09G08970, ORUFI03G11410, ORUFI10G14500, ORUFI11G10340, ORUFI08G25340, ORUFI02G22530, ORUFI10G19270, ORUFI12G22050, ORUFI10G06120, ORUFI03G16480, ORUFI04G06680, ORUFI03G18640, ORUFI07G06860,
ORUFI09G17210, ORUFI08G23470, ORUFI07G08480, ORUFI03G28780, ORUFI01G08950, ORUFI01G05580, ORUFI06G19160, ORUFI01G47860, ORUFI08G20880, ORUFI11G17300, ORUFI07G15450, ORUFI03G41710, ORUFI09G13580, ORUFI11G19960, ORUFI09G16780, ORUFI12G18430, ORUFI06G06440, ORUFI03G33040, ORUFI06G04780, ORUFI03G18410, ORUFI12G19550, ORUFI07G23740, ORUFI01G24810, ORUFI06G10990, ORUFI03G00710,
ORUFI07G05680, ORUFI03G28320, ORUFI05G02330, ORUFI08G10610, ORUFI03G25110, ORUFI04G09990, ORUFI12G07130, ORUFI05G20360, ORUFI06G05320, ORUFI09G10090, ORUFI06G02870, ORUFI02G37830, ORUFI04G16920, ORUFI09G21680, ORUFI07G22870, ORUFI02G02940, ORUFI10G13780, ORUFI12G18640, ORUFI06G05160, ORUFI04G06700, ORUFI08G20740, ORUFI02G04540, ORUFI07G23380, ORUFI06G26840, ORUFI01G16420,
ORUFI01G24020, ORUFI07G06080, ORUFI07G07690, ORUFI08G19080, ORUFI07G27890, ORUFI01G25220, ORUFI01G48350, ORUFI01G32910, ORUFI01G45020, ORUFI08G15640, ORUFI11G00350, ORUFI11G05170, ORUFI05G30240, ORUFI04G23230, ORUFI03G35590, ORUFI08G24380, ORUFI04G28530, ORUFI01G28100, ORUFI09G08930, ORUFI03G32620, ORUFI03G10750, ORUFI10G14210, ORUFI08G26400, ORUFI12G20820, ORUFI03G22370,
ORUFI03G07490, ORUFI02G34360, ORUFI05G07780, ORUFI10G14610, ORUFI10G18540, ORUFI02G23610, ORUFI02G30640, EPlORUG00000000036, ORUFI02G12780, ORUFI02G04790, ORUFI06G25120, ORUFI02G21940, ORUFI09G12220, ORUFI01G45250, EPlORUG00000000543, ORUFI04G30050, ORUFI08G16630, ORUFI02G27090, ORUFI05G29490, ORUFI04G11940, ORUFI06G22520, EPlORUG00000000340, ORUFI07G02680, ORUFI01G15800, ORUFI12G00610,
ORUFI11G04690, ORUFI03G07780, ORUFI09G19130, ORUFI02G19380, ORUFI02G11570, ORUFI01G10080, ORUFI12G16200, ORUFI03G05360, ORUFI04G25460, ORUFI01G17970, ORUFI11G07010, ORUFI12G22360, ORUFI04G29760, ORUFI06G12130, ORUFI01G33930, ORUFI08G07080, ORUFI02G18290, ORUFI12G01960, ORUFI12G11070, ORUFI08G00760, ORUFI04G27860, ORUFI05G15040, ORUFI07G02200, ORUFI08G17340, ORUFI06G27980,
ORUFI01G38340, ORUFI06G25330, ORUFI05G14260, ORUFI09G15750, ORUFI03G16210, ORUFI03G41650, ORUFI04G13270, ORUFI12G14340, ORUFI10G09080, ORUFI01G02030, ORUFI05G29970, ORUFI01G33110, ORUFI05G19870, ORUFI01G13150, ORUFI09G08190, ORUFI02G06020, EPlORUG00000001832, ORUFI08G03400, ORUFI06G22870, ORUFI08G10310, ORUFI08G01780, ORUFI06G23040, ORUFI04G15930, ORUFI09G06460, ORUFI06G12550,
ORUFI06G09080, ORUFI03G11570, ORUFI11G04020, ORUFI12G21370, ORUFI04G32570, ORUFI01G22020, ORUFI12G09510, ORUFI05G25510, ORUFI03G05050, ORUFI01G34450, ORUFI02G38820, ORUFI02G24370, ORUFI03G40490, ORUFI07G16130, ORUFI02G16800, ORUFI01G33040, ORUFI02G05540, ORUFI03G25290, ORUFI03G30490, ORUFI12G17920, ORUFI08G12320, ORUFI06G21440, ORUFI02G28350, ORUFI03G26390, ORUFI05G03320,
ORUFI02G19340, ORUFI05G05240, ORUFI11G17910, ORUFI01G40160, ORUFI06G04850, ORUFI06G03820, ORUFI02G20260, ORUFI10G16400, ORUFI11G00410, ORUFI04G18890, ORUFI01G01560, ORUFI06G14920, ORUFI11G04260, ORUFI08G25540, ORUFI03G39860, ORUFI01G47410, ORUFI01G20470, ORUFI04G12750, ORUFI12G18560, ORUFI01G05720, ORUFI06G03720, ORUFI09G11210, ORUFI05G03760, ORUFI01G29800, ORUFI05G15780,
ORUFI09G10340, ORUFI02G08070, ORUFI02G05270, ORUFI04G09660, ORUFI01G12050, ORUFI12G13130, ORUFI03G15140, ORUFI08G21210, ORUFI01G38620, ORUFI08G05430, ORUFI05G03170, ORUFI05G08720, ORUFI01G11230, ORUFI04G26150, ORUFI01G45660, ORUFI01G45210, ORUFI11G14700, ORUFI03G43340, ORUFI08G01980, ORUFI10G14870, ORUFI09G07800, ORUFI10G10410, ORUFI07G22900, ORUFI01G15260, ORUFI06G16340,
ORUFI02G38680, ORUFI03G27240, ORUFI10G13240, ORUFI12G18690, ORUFI09G01720, ORUFI02G23080, ORUFI07G25980, ORUFI03G37740, ORUFI04G10950, ORUFI11G21630, ORUFI04G31920, ORUFI11G00450, ORUFI03G08630, ORUFI08G15860, ORUFI06G17550, ORUFI08G25930, ORUFI12G19270, ORUFI06G19420, ORUFI08G23780, ORUFI07G18000, ORUFI06G13260, ORUFI04G06740, ORUFI04G28300, ORUFI07G14260, ORUFI07G12390,
ORUFI03G38990, ORUFI07G26710, ORUFI07G12340, ORUFI03G34230, ORUFI12G00580, ORUFI06G21740, ORUFI02G09240, ORUFI11G19920, ORUFI02G04700, ORUFI05G30200, ORUFI03G20730, ORUFI01G23700, ORUFI01G05990, ORUFI01G02250, ORUFI09G15840, ORUFI03G00700, ORUFI02G31930, ORUFI01G05230, ORUFI10G00530, ORUFI09G20670, ORUFI08G20780, EPlORUG00000002626, ORUFI03G00960, ORUFI02G40090, ORUFI09G20560,
ORUFI11G19100, ORUFI10G18470, ORUFI10G00660, ORUFI06G19410, ORUFI04G13340, ORUFI06G18580, ORUFI06G25800, ORUFI06G03440, ORUFI11G24400, ORUFI08G16380, ORUFI02G37610, ORUFI05G03590, ORUFI08G21470, ORUFI03G00980, ORUFI10G15770, ORUFI03G33710, ORUFI02G09790, ORUFI04G03140, ORUFI01G06890, ORUFI07G10700, ORUFI08G21660, ORUFI10G01690, ORUFI02G19850, ORUFI03G26980, ORUFI01G06550,
ORUFI05G23110, ORUFI09G12410, ORUFI09G16710, ORUFI02G31170, ORUFI01G01330, ORUFI03G22330, ORUFI05G17030, ORUFI07G14320, ORUFI02G37330, ORUFI01G22150, ORUFI01G44160, ORUFI02G02880, ORUFI08G12600, ORUFI08G06730, ORUFI05G23710, ORUFI06G30150, ORUFI06G14150, ORUFI12G09310, ORUFI05G16480, ORUFI05G13950, ORUFI09G00770, ORUFI02G19130, ORUFI05G21790, ORUFI03G07090, ORUFI07G27090,
ORUFI02G11580, ORUFI01G13430, ORUFI05G05340, ORUFI06G26590, ORUFI07G26210, ORUFI03G41390, ORUFI03G28590, ORUFI12G04600, ORUFI06G10660, ORUFI03G10660, ORUFI06G22790, ORUFI02G14630, ORUFI04G21590, ORUFI02G29210, ORUFI01G23190, ORUFI12G09560, ORUFI01G21990, ORUFI04G03200, ORUFI01G20370, ORUFI04G31280, ORUFI12G06290, ORUFI12G18680, ORUFI04G06410, ORUFI05G29120, ORUFI05G16360,
ORUFI04G04790, ORUFI02G10700, ORUFI11G07250, ORUFI05G19690, ORUFI06G16640, ORUFI07G26380, ORUFI11G13370, ORUFI08G09710, ORUFI08G09290, ORUFI10G00100, ORUFI03G35030, ORUFI04G02100, ORUFI01G33260, ORUFI10G06840, ORUFI05G15880, ORUFI11G06200, EPlORUG00000000347, ORUFI01G00940, ORUFI11G14090, ORUFI08G20460, EPlORUG00000001514, ORUFI11G04430, ORUFI03G06020, ORUFI03G35100, ORUFI12G07680,
ORUFI12G14490, ORUFI08G08200, ORUFI09G18570, ORUFI02G19790, ORUFI11G09490, ORUFI03G31580, ORUFI10G17810, ORUFI12G10420, ORUFI12G06090, ORUFI01G28370, ORUFI08G04840, ORUFI06G16940, ORUFI11G03820, ORUFI12G09730, ORUFI08G08610, ORUFI08G15920, ORUFI05G15210, ORUFI06G04870, ORUFI06G17880, EPlORUG00000000396, EPlORUG00000000368, ORUFI11G05270, ORUFI02G28210, ORUFI01G27550, ORUFI09G22110,
ORUFI10G06410, ORUFI02G07940, ORUFI04G30390, ORUFI01G13950, ORUFI06G06630, ORUFI03G03600, ORUFI05G02740, ORUFI01G22850, ORUFI08G19520, ORUFI02G11020, ORUFI12G07460, ORUFI01G47010, ORUFI06G18150, ORUFI05G28860, ORUFI04G06670, ORUFI04G15800, ORUFI01G14070, ORUFI02G34120, ORUFI07G21080, ORUFI09G10830, ORUFI03G42000, ORUFI08G04530, ORUFI08G03620, ORUFI01G20770, ORUFI07G27720,
ORUFI03G06760, ORUFI10G06670, ORUFI05G08480, ORUFI01G36560, ORUFI03G03520, ORUFI07G15810, ORUFI03G25420, ORUFI01G10700, ORUFI04G23280, EPlORUG00000001562, ORUFI01G02640, ORUFI06G05560, ORUFI02G31550, ORUFI06G01550, ORUFI09G00180, ORUFI03G41150, ORUFI07G06360, EPlORUG00000002427, ORUFI07G04290, ORUFI02G36620, ORUFI12G16930, ORUFI04G24980, ORUFI09G16810, ORUFI07G05570, ORUFI07G02700,
ORUFI01G47160, ORUFI06G18310, ORUFI04G09900, ORUFI10G08520, ORUFI01G46020, ORUFI05G03960, ORUFI01G37800, ORUFI12G19850, ORUFI01G46910, ORUFI07G07350, ORUFI01G43150, ORUFI03G16220, ORUFI02G36350, ORUFI05G13810, ORUFI01G35730, ORUFI03G07840, ORUFI01G48670, ORUFI01G32390, ORUFI03G23720, ORUFI03G41110, ORUFI05G30100, ORUFI04G22400, ORUFI08G15160, ORUFI07G03290, ORUFI01G18100,
ORUFI04G29830, ORUFI07G25060, ORUFI02G33350, ORUFI01G35580, ORUFI05G10130, ORUFI03G29160, ORUFI08G24530, ORUFI05G02460, ORUFI03G01840, ORUFI08G04460, ORUFI05G26450, ORUFI02G27150, ORUFI12G08180, ORUFI03G30690, ORUFI11G19000, ORUFI03G24430, ORUFI06G29190, ORUFI03G00500, ORUFI04G13220, ORUFI01G01660, ORUFI06G28960, ORUFI04G16200, ORUFI03G04270, ORUFI06G30170, ORUFI05G27860,
ORUFI01G06530, ORUFI06G24410, ORUFI09G01520, ORUFI02G33540, ORUFI05G18620, ORUFI08G12770, ORUFI02G28760, ORUFI01G10900, ORUFI01G08540, ORUFI02G39620, ORUFI10G01680, ORUFI12G19050, ORUFI02G12210, ORUFI02G09300, ORUFI03G30780, ORUFI09G18320, ORUFI01G21000, ORUFI05G02920, ORUFI11G04660, ORUFI06G12700, ORUFI06G23920, ORUFI10G03830, ORUFI07G27420, ORUFI06G28140, ORUFI11G18700,
ORUFI09G13640, ORUFI02G08580, ORUFI04G20290, ORUFI09G11130, ORUFI01G07070, ORUFI01G35310, ORUFI05G23840, ORUFI01G00450, ORUFI03G25630, ORUFI05G25900, ORUFI01G25060, ORUFI12G01830, ORUFI12G09850, ORUFI03G14520, ORUFI10G19610, ORUFI01G17760, ORUFI02G28070, ORUFI09G18410, ORUFI09G02300, ORUFI12G05610, ORUFI04G25270, ORUFI03G36080, ORUFI09G05660, ORUFI04G21650, ORUFI01G25630,
ORUFI05G29330, EPlORUG00000002698, ORUFI04G00110, ORUFI12G21770, ORUFI02G08860, ORUFI03G07080, ORUFI05G06920, ORUFI02G23890, ORUFI10G19470, ORUFI03G21380, ORUFI03G37360, ORUFI06G03360, ORUFI12G19370, ORUFI01G34870, ORUFI06G12270, EPlORUG00000000467, ORUFI03G19540, ORUFI08G25880, ORUFI02G12420, ORUFI02G30920, ORUFI02G18180, ORUFI08G25480, ORUFI02G12610, ORUFI07G23560, ORUFI03G04940,
ORUFI08G24980, ORUFI01G16780, ORUFI12G05450, ORUFI12G20130, ORUFI12G03130, ORUFI07G16710, ORUFI04G04390, ORUFI03G21760, ORUFI03G02960, ORUFI09G07890, ORUFI06G25810, ORUFI04G12840, ORUFI06G08450, ORUFI03G08700, ORUFI09G18190, EPlORUG00000002559, ORUFI02G03270, ORUFI08G19380, ORUFI03G13710, ORUFI08G09740, ORUFI09G16580, ORUFI11G06780, ORUFI05G12070, ORUFI06G21310, ORUFI03G24340,
ORUFI03G19130, ORUFI03G28620, ORUFI11G11580, ORUFI10G10810, ORUFI12G09840, ORUFI05G26850, ORUFI11G08510, ORUFI03G10070, ORUFI07G02940, ORUFI07G18630, ORUFI02G04010, ORUFI04G16550, ORUFI01G07570, ORUFI06G09860, ORUFI05G17420, ORUFI03G39650, ORUFI06G11960, ORUFI03G23820, ORUFI02G08310, ORUFI01G45040, ORUFI02G32130, ORUFI08G12080, ORUFI04G19250, ORUFI03G16110, ORUFI05G29460,
ORUFI04G15740, ORUFI10G05270, ORUFI06G26430, ORUFI01G25940, ORUFI01G39350, ORUFI04G04960, ORUFI02G03740, ORUFI12G19700, ORUFI11G21030, ORUFI03G37540, ORUFI08G23870, ORUFI07G20320, ORUFI12G03420, ORUFI01G47750, ORUFI01G39600, ORUFI06G20080, ORUFI01G33770, ORUFI08G18460, ORUFI07G01470, ORUFI02G21010, ORUFI05G00070, ORUFI01G20810, ORUFI09G17000, ORUFI02G01320, ORUFI07G19110,
ORUFI12G08020, ORUFI12G21180, ORUFI12G13390, EPlORUG00000000321, ORUFI02G00070, ORUFI03G27630, ORUFI09G15380, ORUFI06G06400, ORUFI01G03260, ORUFI02G06790, ORUFI05G28620, ORUFI01G32660, ORUFI09G21090, ORUFI06G08140, ORUFI05G28390, ORUFI04G09150, ORUFI04G27680, ORUFI02G17770, ORUFI12G09140, ORUFI02G27850, ORUFI03G36750, ORUFI03G15860, ORUFI07G08700, ORUFI05G15960, ORUFI06G07440,
ORUFI03G37770, ORUFI09G03700, ORUFI03G35980, ORUFI12G21210, ORUFI10G11640, ORUFI08G21460, ORUFI11G12470, ORUFI01G18790, ORUFI02G37400, ORUFI10G18030, ORUFI07G09500, EPlORUG00000000482, ORUFI12G00760, ORUFI11G00800, ORUFI09G03680, ORUFI07G13030, ORUFI06G02000, ORUFI06G18230, ORUFI01G35530, ORUFI09G12240, ORUFI04G02300, ORUFI05G12490, ORUFI08G10170, ORUFI11G17980, ORUFI06G06280,
ORUFI10G14990, ORUFI10G18910, ORUFI07G27370, ORUFI01G42920, ORUFI06G20630, ORUFI07G20240, ORUFI12G02670, ORUFI08G26000, ORUFI05G27380, ORUFI04G06660, ORUFI03G40800, ORUFI02G23670, ORUFI01G29970, ORUFI08G23710, ORUFI02G35480, ORUFI04G02410, ORUFI11G12310, ORUFI03G01650, ORUFI12G17000, ORUFI02G13160, ORUFI06G26690, ORUFI12G03490, ORUFI03G41000, ORUFI12G17550, ORUFI12G18060,
ORUFI03G25990, ORUFI01G47210, ORUFI10G05240, ORUFI02G34390, ORUFI06G28760, ORUFI10G15240, ORUFI09G09290, ORUFI02G10570, ORUFI11G13420, ORUFI08G01200, ORUFI10G20620, ORUFI01G22450, ORUFI01G09960, ORUFI07G11840, ORUFI01G13420, ORUFI01G06820, ORUFI11G02110, ORUFI07G02640, ORUFI01G39810, ORUFI09G16190, ORUFI02G18020, ORUFI12G19510, ORUFI02G33410, ORUFI09G09880, ORUFI06G16800,
ORUFI07G08490, ORUFI05G24890, ORUFI01G41290, ORUFI02G28460, ORUFI10G15020, ORUFI08G06530, ORUFI08G10560, ORUFI06G14870, ORUFI07G00650, ORUFI11G20750, ORUFI01G47740, ORUFI12G15900, ORUFI03G02520, ORUFI07G24300, ORUFI09G16330, ORUFI03G27670, ORUFI08G03390, ORUFI04G30550, ORUFI12G18580, ORUFI06G22920, ORUFI02G14500, ORUFI12G10490, ORUFI05G14700, ORUFI10G10650, ORUFI11G22110,
ORUFI05G10640, ORUFI07G06920, ORUFI03G16950, ORUFI03G32820, ORUFI01G06510, ORUFI01G21460, ORUFI05G21640, ORUFI04G17760, ORUFI02G32370, ORUFI08G02890, ORUFI01G35460, ORUFI08G18300, ORUFI11G18200, ORUFI09G18660, ORUFI11G13680, ORUFI02G16990, ORUFI05G15140, ORUFI05G22040, ORUFI09G00760, EPlORUG00000001089, ORUFI05G15650, ORUFI01G14920, ORUFI05G28130, ORUFI07G03010, ORUFI01G49190,
ORUFI02G24730, ORUFI01G46300, ORUFI10G12170, ORUFI11G19350, ORUFI04G02460, ORUFI02G07730, ORUFI02G14590, ORUFI08G00070, ORUFI12G04060, ORUFI01G26640, ORUFI10G13770, ORUFI05G27340, ORUFI02G08790, ORUFI04G03600, ORUFI04G19500, ORUFI11G24600, ORUFI05G28800, ORUFI05G03830, ORUFI09G16440, ORUFI05G30090, ORUFI11G08460, ORUFI01G07140, ORUFI07G14020, ORUFI09G07350, ORUFI03G39660

Regulon: ORUFI04G12370 targets
